N-acetylneuraminate degradation in Chthoniobacter flavus Ellin428

Class: Amino-sugar metabolism. Proteins placed by automatic annotation (unreviewed entries).

Sub-pathway: D-fructose 6-phosphate from N-acetylneuraminate
Step 5 of 5: glucosamine-6-phosphate deaminase (EC 3.5.99.6). Genes: nagB (CfE428DRAFT_5013, B4D7X3)
  alpha-D-glucosamine 6-phosphate + H2O = beta-D-fructose 6-phosphate + NH4(+) [RHEA:12172]
